Gut microbiome atlas model msp_1830: Lysine biosynthesis
Organism: unclassified Muribaculaceae (metagenomic species pangenome msp_1830)
13 reactions.
The model file names no subsystems; reactions are grouped by the subsystem or pathway that their identifiers have in BiGG, VMH, KEGG or MetaCyc, so a group may be only a fragment of its pathway.

1. N6-Acetyl-LL-2,6-diaminoheptanedioate amidohydrolase, EC 3.5.1.47
   H2O + N-acetyl-LL-2,6-diaminopimelate => Acetate + LL-2,6-Diaminopimelate  (cytosol)

2. LL-2,6-Diaminoheptanedioate 2-epimerase, EC 5.1.1.7
   LL-2,6-Diaminopimelate <=> meso-2,6-Diaminopimelate  (cytosol)

3. meso-2,6-Diaminoheptanedioate carboxy-lyase, EC 4.1.1.20
   H+ + meso-2,6-Diaminopimelate => CO2 + L-Lysine  (cytosol)

4. N6-(L-1,3-Dicarboxypropyl)-L-lysine:NAD+ oxidoreductase, EC 1.5.1.7
   NADH + 2-Oxoglutarate + L-Lysine + H+ => H2O + NAD + Saccharopine  (cytosol)

5. meso-2,6-diaminoheptanedioate:NADP+ oxidoreductase (deaminating), EC 1.4.1.16
   H2O + NADP + meso-2,6-Diaminopimelate <=> NADPH + NH3 + H+ + L-2-Amino-6-oxopimelate  (cytosol)

6. UDP-N-acetylmuramoyl-L-alanyl-D-glutamate:meso-2,6-, EC 6.3.2.13
   ATP + meso-2,6-Diaminopimelate + UDP-N-acetylmuramoyl-L-alanyl-D-glutamate => ADP + Phosphate + H+ + UDP-N-acetylmuramoyl-L-alanyl-D-gamma-glutamyl-meso-2-6-diaminopimelate  (cytosol)

7. UDP-N-acetylmuramoyl-L-alanyl-D-glutamyl-meso-2,6-, EC 6.3.2.10, 6.3.2.15
   ATP + Ala-Ala + UDP-N-acetylmuramoyl-L-alanyl-D-gamma-glutamyl-meso-2-6-diaminopimelate => ADP + Phosphate + H+ + UDP-N-acetylmuramoyl-L-alanyl-D-glutamyl-6-carboxy-L-lysyl-D-alanyl- D-alanine  (cytosol)

8. LL-2,6-diaminoheptanedioate:2-oxoglutarate aminotransferase, EC 2.6.1.83
   2-Oxoglutarate + LL-2,6-Diaminopimelate => H2O + L-Glutamate + H+ + tetrahydrodipicolinate  (cytosol)

9. Acetyl-L,L-diaminopimelate aminotransferase, EC 2.6.1.-
   2-Oxoglutarate + N-acetyl-LL-2,6-diaminopimelate <=> L-Glutamate + L-2-Acetamido-6-oxopimelate  (cytosol)

10. N-Succinyl-L-2,6-diaminoheptanedioate:2-ocoglytarate, EC 2.6.1.17
   2-Oxoglutarate + N-Succinyl-L-2,6-diaminopimelate <=> L-Glutamate + N-Succinyl-L-2-amino-6-oxopimelate  (cytosol)

11. Acetyl-CoA:L-2,3,4,5-tetrahydrodipicolinate N2-acetyltransferase, EC 2.3.1.89
   H2O + Acetyl-CoA + tetrahydrodipicolinate <=> CoA + L-2-Acetamido-6-oxopimelate  (cytosol)

12. 2,3,4,5-Tetrahydrodipicolinate:NAD+ oxidoreductase, EC 1.3.1.26
   NAD + tetrahydrodipicolinate <=> NADH + H+ + Dihydrodipicolinate  (cytosol)

13. 2,3,4,5-Tetrahydrodipicolinate:NADP+ oxidoreductase, EC 1.3.1.26
   NADP + tetrahydrodipicolinate <=> NADPH + H+ + Dihydrodipicolinate  (cytosol)